Pathway: Citrate cycle (TCA cycle) - Torulaspora delbrueckii
KEGG pathway tdl00020
Organism: Torulaspora delbrueckii (Eukaryotes > Fungi > Ascomycetes > Saccharomycetes)
Genes are placed on KEGG's reference pathway by orthology. The organism may not use every step.
Class: Metabolism > Carbohydrate metabolism

The citrate cycle (TCA cycle, Krebs cycle) is an important aerobic pathway for the final steps of the oxidation of carbohydrates and fatty acids. The cycle starts with acetyl-CoA, the activated form of acetate, derived from glycolysis and pyruvate oxidation for carbohydrates and from beta oxidation of fatty acids. The two-carbon acetyl group in acetyl-CoA is transferred to the four-carbon compound of oxaloacetate to form the six-carbon compound of citrate. In a series of reactions two carbons in citrate are oxidized to CO2 and the reaction pathway supplies NADH for use in the oxidative phosphorylation and other metabolic processes. The pathway also supplies important precursor metabolites including 2-oxoglutarate. At the end of the cycle the remaining four-carbon part is transformed back to oxaloacetate. According to the genome sequence data, many organisms seem to lack genes for the full cycle, but contain genes for specific segments.

Citrate cycle (TCA cycle, Krebs cycle) (module M00009, complete in this genome):
1) Acetyl-CoA + Oxaloacetate <=> Citrate. Citrate + CoA <=> Acetyl-CoA + H2O + Oxaloacetate (R00351, EC 2.3.3.1). Catalysed by citrate synthase: TDEL0B05830 (TDEL_0B05830), TDEL0C01210 (TDEL_0C01210).
2) Citrate <=> Isocitrate. Citrate <=> cis-Aconitate + H2O (R01325, EC 4.2.1.3). Catalysed by aconitate hydratase: TDEL0E05580 (TDEL_0E05580). Then: Isocitrate <=> cis-Aconitate + H2O (R01900, EC 4.2.1.3). Catalysed by aconitate hydratase: TDEL0E05580. Alternatively: Citrate <=> Isocitrate (R01324, EC 4.2.1.3). Catalysed by aconitate hydratase: TDEL0E05580.
3) Isocitrate => 2-Oxoglutarate. Isocitrate + NADP+ <=> Oxalosuccinate + NADPH + H+ (R01899, EC 1.1.1.42). Catalysed by isocitrate dehydrogenase: TDEL0B06100 (TDEL_0B06100), TDEL0E01160 (TDEL_0E01160). Then: Oxalosuccinate <=> 2-Oxoglutarate + CO2 (R00268, EC 1.1.1.42). Catalysed by isocitrate dehydrogenase: TDEL0B06100, TDEL0E01160. Alternatively: Isocitrate + NADP+ <=> 2-Oxoglutarate + CO2 + NADPH + H+ (R00267, EC 1.1.1.42). Catalysed by isocitrate dehydrogenase: TDEL0B06100, TDEL0E01160. Alternatively: Isocitrate + NAD+ <=> 2-Oxoglutarate + CO2 + NADH + H+ (R00709, EC 1.1.1.41). Catalysed by isocitrate dehydrogenase (NAD+): TDEL0C03840 (TDEL_0C03840), TDEL0A03370 (TDEL_0A03370).
4) 2-Oxoglutarate + Enzyme N6-(lipoyl)lysine => [Dihydrolipoyllysine-residue succinyltransferase] S-succinyldihydrolipoyllysine. 2-Oxoglutarate + Thiamin diphosphate <=> 3-Carboxy-1-hydroxypropyl-ThPP + CO2 (R00621, EC 1.2.4.2). Catalysed by 2-oxoglutarate dehydrogenase E1 component: TDEL0C04540 (TDEL_0C04540). Then: 3-Carboxy-1-hydroxypropyl-ThPP + Enzyme N6-(lipoyl)lysine <=> [Dihydrolipoyllysine-residue succinyltransferase] S-succinyldihydrolipoyllysine + Thiamin diphosphate (R03316, EC 1.2.4.2). Catalysed by 2-oxoglutarate dehydrogenase E1 component: TDEL0C04540. Alternatively: 2-Oxoglutarate + Enzyme N6-(lipoyl)lysine <=> [Dihydrolipoyllysine-residue succinyltransferase] S-succinyldihydrolipoyllysine + CO2 (R01700, EC 1.2.4.2). Catalysed by 2-oxoglutarate dehydrogenase E1 component: TDEL0C04540.
5) [Dihydrolipoyllysine-residue succinyltransferase] S-succinyldihydrolipoyllysine <=> Succinyl-CoA + Enzyme N6-(dihydrolipoyl)lysine. Succinyl-CoA + Enzyme N6-(dihydrolipoyl)lysine <=> CoA + [Dihydrolipoyllysine-residue succinyltransferase] S-succinyldihydrolipoyllysine (R02570, EC 2.3.1.61). Catalysed by 2-oxoglutarate dehydrogenase E2 component (dihydrolipoamide succinyltransferase): TDEL0F04540 (TDEL_0F04540).
6) Enzyme N6-(dihydrolipoyl)lysine <=> Enzyme N6-(lipoyl)lysine. Enzyme N6-(dihydrolipoyl)lysine + NAD+ <=> Enzyme N6-(lipoyl)lysine + NADH + H+ (R07618, EC 1.8.1.4). Catalysed by dihydrolipoyl dehydrogenase: TDEL0C00820 (TDEL_0C00820).
7) Succinyl-CoA <=> Succinate. GTP + Succinate + CoA <=> GDP + Orthophosphate + Succinyl-CoA (R00432, EC 6.2.1.4). Catalysed by succinyl-CoA synthetase alpha subunit: TDEL0A03420 (TDEL_0A03420); succinyl-CoA synthetase beta subunit: TDEL0G01060 (TDEL_0G01060). Alternatively: ITP + Succinate + CoA <=> IDP + Orthophosphate + Succinyl-CoA (R00727, EC 6.2.1.4). Catalysed by succinyl-CoA synthetase alpha subunit: TDEL0A03420; succinyl-CoA synthetase beta subunit: TDEL0G01060.
8) Succinate <=> Fumarate. Quinone + Succinate <=> Hydroquinone + Fumarate (R02164, EC 1.3.5.1). Catalysed by succinate dehydrogenase (ubiquinone) flavoprotein subunit: TDEL0E03730 (TDEL_0E03730); succinate dehydrogenase (ubiquinone) iron-sulfur subunit: TDEL0G01780 (TDEL_0G01780); succinate dehydrogenase (ubiquinone) cytochrome b560 subunit: TDEL0A01980 (TDEL_0A01980); succinate dehydrogenase (ubiquinone) membrane anchor subunit: TDEL0F05010 (TDEL_0F05010).
9) Fumarate <=> (S)-Malate. (S)-Malate <=> Fumarate + H2O (R01082, EC 4.2.1.2). Catalysed by fumarate hydratase, class II: TDEL0G04580 (TDEL_0G04580).
10) (S)-Malate <=> Oxaloacetate. (S)-Malate + NAD+ <=> Oxaloacetate + NADH + H+ (R00342, EC 1.1.1.37). Catalysed by malate dehydrogenase: TDEL0G03230 (TDEL_0G03230), TDEL0B07350 (TDEL_0B07350), TDEL0E00560 (TDEL_0E00560).

Pyruvate oxidation, pyruvate => acetyl-CoA (module M00307, complete in this genome):
1) Pyruvate + Thiamin diphosphate => 2-(alpha-Hydroxyethyl)thiamine diphosphate. Pyruvate + Thiamin diphosphate <=> 2-(alpha-Hydroxyethyl)thiamine diphosphate + CO2 (R00014, EC 1.2.4.1). Catalysed by pyruvate dehydrogenase E1 component subunit alpha: TDEL0F03730 (TDEL_0F03730); pyruvate dehydrogenase E1 component subunit beta: TDEL0G03510 (TDEL_0G03510).
2) 2-(alpha-Hydroxyethyl)thiamine diphosphate + Enzyme N6-(lipoyl)lysine <=> [Dihydrolipoyllysine-residue acetyltransferase] S-acetyldihydrolipoyllysine + Thiamin diphosphate (R03270, EC 1.2.4.1). Catalysed by pyruvate dehydrogenase E1 component subunit alpha: TDEL0F03730; pyruvate dehydrogenase E1 component subunit beta: TDEL0G03510.
3) [Dihydrolipoyllysine-residue acetyltransferase] S-acetyldihydrolipoyllysine <=> Acetyl-CoA + Enzyme N6-(dihydrolipoyl)lysine. Acetyl-CoA + Enzyme N6-(dihydrolipoyl)lysine <=> CoA + [Dihydrolipoyllysine-residue acetyltransferase] S-acetyldihydrolipoyllysine (R02569, EC 2.3.1.12). Catalysed by pyruvate dehydrogenase E2 component (dihydrolipoyllysine-residue acetyltransferase): TDEL0C04420 (TDEL_0C04420).
- Alternative to steps 1-3: Pyruvate => Acetyl-CoA. Pyruvate + CoA + NAD+ <=> Acetyl-CoA + CO2 + NADH + H+ (R00209, EC 1.2.1.104). Catalysed by pyruvate dehydrogenase E1 component subunit alpha: TDEL0F03730; pyruvate dehydrogenase E1 component subunit beta: TDEL0G03510; dihydrolipoyl dehydrogenase: TDEL0C00820; pyruvate dehydrogenase E2 component (dihydrolipoyllysine-residue acetyltransferase): TDEL0C04420.
4) Enzyme N6-(dihydrolipoyl)lysine <=> Enzyme N6-(lipoyl)lysine. Reaction R07618 (TDEL0C00820), as in step 6 of module M00009.

Further reactions:
- Oxaloacetate => Phosphoenolpyruvate. ATP + Oxaloacetate <=> ADP + Phosphoenolpyruvate + CO2 (R00341, EC 4.1.1.49). Catalysed by phosphoenolpyruvate carboxykinase (ATP): TDEL0B02120 (TDEL_0B02120).
- Pyruvate => Oxaloacetate. ATP + Pyruvate + HCO3- <=> ADP + Orthophosphate + Oxaloacetate (R00344, EC 6.4.1.1). Catalysed by pyruvate carboxylase: TDEL0G03550 (TDEL_0G03550).

Compounds on the reference map, across all species:
Pyruvate; Acetyl-CoA; 2-Oxoglutarate; Oxaloacetate; Succinate; Thiamin diphosphate; Phosphoenolpyruvate; Succinyl-CoA; Fumarate; (S)-Malate; Citrate; Isocitrate; cis-Aconitate; 2-(alpha-Hydroxyethyl)thiamine diphosphate; Oxalosuccinate; 3-Carboxy-1-hydroxypropyl-ThPP; Enzyme N6-(lipoyl)lysine; Enzyme N6-(dihydrolipoyl)lysine; [Dihydrolipoyllysine-residue succinyltransferase] S-succinyldihydrolipoyllysine; [Dihydrolipoyllysine-residue acetyltransferase] S-acetyldihydrolipoyllysine

Modules complete in this genome:
- Citrate cycle, first carbon oxidation, oxaloacetate => 2-oxoglutarate (M00010)
- Citrate cycle, second carbon oxidation, 2-oxoglutarate => oxaloacetate (M00011)
- Gluconeogenesis, oxaloacetate => fructose-6P (M00003)
- Citrate cycle (TCA cycle, Krebs cycle) (M00009)
- Pyruvate oxidation, pyruvate => acetyl-CoA (M00307)

Related pathways:
- Glycolysis / Gluconeogenesis; Ascorbate and aldarate metabolism; Fatty acid biosynthesis; Fatty acid elongation; Fatty acid degradation; Oxidative phosphorylation; Arginine biosynthesis; Alanine, aspartate and glutamate metabolism; Valine, leucine and isoleucine degradation; Tyrosine metabolism; D-Amino acid metabolism; Glyoxylate and dicarboxylate metabolism
